Pathway: Quorum sensing - Anaerotignum propionicum
KEGG pathway cpro02024
Organism: Anaerotignum propionicum (Prokaryotes > Bacteria > Clostridia > Anaerotignum)
Derived from the reference map by orthology, which does not show that the pathway is active here.
Class: Cellular Processes > Cellular community - prokaryotes

[Interactions and regulation (reference wiring, genes placed by orthology)]
  Oxygen activates phoR_6.
  luxS_1/luxS_2 is linked to R-THMF (relation type not given).
  czcS activates saeR by phosphorylation.
  saeR induces expression of czcS, saeR, yxlF_2, CPRO_14610 [nisE] and CPRO_14600 [nisG].

[Genes]
  luxS_1 (CPRO_10180): S-ribosylhomocysteine lyase [K07173; EC 4.4.1.21]
  luxS_2 (CPRO_20430): S-ribosylhomocysteine lyase [K07173; EC 4.4.1.21]
  trpE (CPRO_25730): anthranilate synthase component 1 [K01657; EC 4.1.3.27]
  pabA (CPRO_25720): aminodeoxychorismate/anthranilate synthase component 2 [K01658; EC 4.1.3.27]
  kdpE_1 (CPRO_06380): KDP operon transcriptional regulatory protein KdpE [K07667]
  kdpE_2 (CPRO_16450): KDP operon transcriptional regulatory protein KdpE [K07667]
  kdpE_3 (CPRO_21930): KDP operon transcriptional regulatory protein KdpE [K07667]
  braC (CPRO_01920): leucine-, isoleucine-, valine-, threonine-, and alanine-binding protein precursor [K01999]
  livH (CPRO_01910): high-affinity branched-chain amino acid transport system permease protein LivH [K01997]
  CPRO_01900: leucine/isoleucine/valine transporter permease subunit [K01998]
  lptB (CPRO_01890): lipopolysaccharide export system ATP-binding protein LptB [K01995]
  livF (CPRO_01880): high-affinity branched-chain amino acid transport ATP-binding protein LivF [K01996]
  ribD (CPRO_27610): riboflavin biosynthesis protein RibD [K11752; EC 3.5.4.26, 1.1.1.193]
  CPRO_13130: hypothetical protein [K09936]
  CPRO_13140: hypothetical protein [K09936]
  CPRO_15090: hypothetical protein [K09936]
  agrB_1 (CPRO_12130): accessory protein regulator protein B [K07813]
  agrB_2 (CPRO_20030): accessory protein regulator protein B [K07813]
  phoR_6 (CPRO_30060): phosphate regulon sensor protein PhoR [K14982; EC 2.7.13.3]
  appA (CPRO_08940): oligopeptide-binding protein AppA precursor [K02035]
  yidC (CPRO_30250): membrane protein insertase YidC [K03217]
  secE (CPRO_26140): protein translocase subunit SecE [K03073]
  CPRO_04810: preprotein translocase subunit SecG [K03075]
  secY (CPRO_05580): protein translocase subunit SecY [K03076]
  CPRO_15400: preprotein translocase subunit YajC [K03210]
  secA (CPRO_02290): protein translocase subunit SecA [K03070; EC 7.4.2.8]
  ftsY (CPRO_21990): signal recognition particle receptor FtsY [K03110]
  ffh (CPRO_20380): signal recognition particle protein [K03106; EC 3.6.5.4]
  spo0A_1 (CPRO_04450): stage 0 sporulation protein A [K07699]
  spo0A_2 (CPRO_24960): stage 0 sporulation protein A [K07699]
  czcS (CPRO_14580): sensor protein CzcS precursor [K20487; EC 2.7.13.3]
  saeR (CPRO_14590): response regulator SaeR [K20488]
  yxlF_2 (CPRO_14620): putative ABC transporter ATP-binding protein YxlF [K20490]
  CPRO_14610: ABC-2 family transporter protein [K20491]
  CPRO_14600: ABC-2 family transporter protein [K20492]
